Phosphatidylglycerol biosynthesis in Thiothrix caldifontis

Class: Phospholipid metabolism. Proteins placed by automatic annotation (unreviewed entries).

Sub-pathway: phosphatidylglycerol from CDP-diacylglycerol
Step 2 of 2: phosphatidylglycerophosphatase (EC 3.1.3.27). Genes: SAMN05660964_01978 (A0A1H4CKG9)
  a 1,2-diacyl-sn-glycero-3-phospho-(1'-sn-glycero-3'-phosphate) + H2O = a 1,2-diacyl-sn-glycero-3-phospho-(1'-sn-glycerol) + phosphate [RHEA:33751]
